Organism: Plesiocystis pacifica SIR-1. Proteins placed by automatic annotation (unreviewed entries).

Sub-pathway: (S)-dihydroorotate from bicarbonate
Step 1 of 3: carbamoyl-phosphate synthase (glutamine-hydrolyzing) (EC 6.3.5.5); glutaminase (EC 3.5.1.2). Genes: carA (PPSIR1_15710, A6GEL8)
  hydrogencarbonate + L-glutamine + 2 ATP + H2O = carbamoyl phosphate + L-glutamate + 2 ADP + phosphate + 2 H(+) [RHEA:18633]
  L-glutamine + H2O = L-glutamate + NH4(+) [RHEA:15889]
Step 1 of 3: carbamoyl-phosphate synthase (glutamine-hydrolyzing) (EC 6.3.5.5); carbamoyl-phosphate synthase (ammonia) (EC 6.3.4.16). Genes: carB (PPSIR1_03043, A6G979)
  hydrogencarbonate + L-glutamine + 2 ATP + H2O = carbamoyl phosphate + L-glutamate + 2 ADP + phosphate + 2 H(+) [RHEA:18633]
  hydrogencarbonate + NH4(+) + 2 ATP = carbamoyl phosphate + 2 ADP + phosphate + 2 H(+) [RHEA:18029]
Step 3 of 3: dihydroorotase (EC 3.5.2.3). Genes: pyrC (PPSIR1_00330, A6GGB2)
  (S)-dihydroorotate + H2O = N-carbamoyl-L-aspartate + H(+) [RHEA:24296]

Sub-pathway: UMP from orotate
Step 1 of 2: orotate phosphoribosyltransferase (EC 2.4.2.10). Genes: pyrE (PPSIR1_16505, A6G356)
  orotidine 5'-phosphate + diphosphate = orotate + 5-phospho-alpha-D-ribose 1-diphosphate [RHEA:10380]
Step 2 of 2: orotidine-5'-phosphate decarboxylase (EC 4.1.1.23). Genes: pyrF (PPSIR1_29935, A6FYW6)
  orotidine 5'-phosphate + H(+) = UMP + CO2 [RHEA:11596]

Not placed at a step:
Member. Genes: pyrD (PPSIR1_12663, A6G037)
  (S)-dihydroorotate + A = orotate + AH2 [RHEA:18073]
Other members. Genes: PPSIR1_36884 (A6G0E2)

Pathway: UMP biosynthesis via de novo pathway (pyrimidine metabolism) in Plesiocystis pacifica SIR-1.
